Starch and sucrose metabolism - Sagittula stellata
KEGG pathway sstl00500
Organism: Sagittula stellata (Prokaryotes > Bacteria > Alphaproteobacteria > Sagittula)
The steps and any description are KEGG's general ones. This genome's genes are matched to them by orthology.
Only part of this genome's gene assignments is listed here.
Class: Metabolism > Carbohydrate metabolism

Glycogen biosynthesis, glucose-1P => glycogen/starch (module M00854, complete in this genome)
1) D-Glucose 1-phosphate => UDP-glucose. UTP + D-Glucose 1-phosphate <=> Diphosphate + UDP-glucose (R00289, EC 2.7.7.9). Catalysed by UTP--glucose-1-phosphate uridylyltransferase: galU (ABFK29_02855).
2) UDP-glucose => Amylose. Reaction R00292.
3) From the substrate of step 1: D-Glucose 1-phosphate => ADP-glucose. ATP + D-Glucose 1-phosphate <=> Diphosphate + ADP-glucose (R00948, EC 2.7.7.27). Catalysed by glucose-1-phosphate adenylyltransferase: glgC (ABFK29_02980).
4) ADP-glucose => Amylose. ADP-glucose + Amylose <=> ADP + Amylose (R02421, EC 2.4.1.21). Catalysed by starch synthase: glgA (ABFK29_02975).
5) Amylose <=> Starch (R02110, EC 2.4.1.18). Catalysed by 1,4-alpha-glucan branching enzyme: glgB (ABFK29_02985).

Further reactions
  Starch => Maltodextrin. Starch + n H2O <=> (n+1) Maltodextrin (R11261, EC 3.2.1.68). Catalysed by isoamylase: glgX (ABFK29_02970).
  Starch => D-Glucose 1-phosphate. Starch + Orthophosphate <=> Amylose + D-Glucose 1-phosphate (R02111, EC 2.4.1.1). Catalysed by 4-alpha-glucanotransferase: malQ (ABFK29_02965).
  D-Glucose 6-phosphate <=> D-Fructose 6-phosphate (R00771, EC 5.3.1.9). Catalysed by glucose-6-phosphate isomerase: pgi (ABFK29_12990); glucose-6-phosphate isomerase, archaeal: ABFK29_11735.
  Maltose => D-Glucose. Maltose + H2O <=> 2 D-Glucose (R00028, EC 3.2.1.20). Catalysed by alpha-glucosidase: ABFK29_13515.
  Maltose => D-Glucose + Amylose. Amylose + n D-Glucose <=> n Maltose (R05196, EC 2.4.1.25). Catalysed by 4-alpha-glucanotransferase: malQ.
  Dextrin => D-Glucose. Dextrin + H2O <=> D-Glucose + Dextrin (R01791, EC 3.2.1.10). Catalysed by oligo-1,6-glucosidase: ABFK29_24235.
  Sucrose => D-Glucose + D-Fructose. Sucrose + H2O <=> D-Fructose + D-Glucose (R00801, EC 3.2.1.10, 3.2.1.20). Catalysed by oligo-1,6-glucosidase: ABFK29_24235; alpha-glucosidase: ABFK29_13515.
  Isomaltose => D-Glucose. Isomaltose + H2O <=> alpha-D-Glucose + D-Glucose (R01718, EC 3.2.1.10). Catalysed by oligo-1,6-glucosidase: ABFK29_24235.

Modules complete in this genome
  Glycogen biosynthesis, glucose-1P => glycogen/starch (M00854)
